Organism: Beta vulgaris
Source: MapMan bin assignment (PLAZA 5.0)

Genes assigned to this bin (2):
- EL10Ac9g20983
- EL10Ac3g07136

MapMan bin: Lipid metabolism > glycerolipid biosynthesis > phosphatidate > endoplasmic reticulum phosphatidate biosynthesis > NAD-dependent glycerol-3-phosphate dehydrogenase
Identifier: 5.2.1.2.1
Parent bin: Lipid metabolism > glycerolipid biosynthesis > phosphatidate > endoplasmic reticulum phosphatidate biosynthesis
